Pyridoxine 5'-phosphate biosynthesis in Rhodovulum steppense

Class: Cofactor biosynthesis. Proteins placed by automatic annotation (unreviewed entries).

Sub-pathway: pyridoxine 5'-phosphate from D-erythrose 4-phosphate
Step 4 of 5: 4-hydroxythreonine-4-phosphate dehydrogenase (EC 1.1.1.262). Genes: pdxA (EV216_108124, A0A4R1YVU4)
  4-(phosphooxy)-L-threonine + NAD(+) = 3-amino-2-oxopropyl phosphate + CO2 + NADH [RHEA:32275]
Step 5 of 5: pyridoxine 5'-phosphate synthase (EC 2.6.99.2). Genes: pdxJ (EV216_10331, A0A4V2R541)
  3-amino-2-oxopropyl phosphate + 1-deoxy-D-xylulose 5-phosphate = pyridoxine 5'-phosphate + phosphate + 2 H2O + H(+) [RHEA:15265]
